# DNA damage response > nucleotide excision repair (NER) > multi-functional TFIIh complex > core module

Organism: Oropetium thomaeum
Source: MapMan bin assignment (PLAZA 5.0)

DNA damage response > nucleotide excision repair (NER) > multi-functional TFIIh complex > core module > subunit XPD (1):
Ot_Chr5_g15511

DNA damage response > nucleotide excision repair (NER) > multi-functional TFIIh complex > core module > subunit SSL1 (1):
Ot_Chr6_g12071

DNA damage response > nucleotide excision repair (NER) > multi-functional TFIIh complex > core module > subunit SSL2/XPB (1):
Ot_Chr3_g11531

DNA damage response > nucleotide excision repair (NER) > multi-functional TFIIh complex > core module > subunit TFB1 (2):
Ot_Chr1_g26597 Ot_Chr9_g23382

DNA damage response > nucleotide excision repair (NER) > multi-functional TFIIh complex > core module > subunit TFB2 (1):
Ot_Chr6_g02104

DNA damage response > nucleotide excision repair (NER) > multi-functional TFIIh complex > core module > subunit TFB4 (2):
Ot_Chr1_g14271, Ot_Chr1_gn31401

DNA damage response > nucleotide excision repair (NER) > multi-functional TFIIh complex > core module > subunit TFB5 (2):
Ot_Chr2_gn32498, Ot_Chr5_gn35887

Identifier: 14.6.3.2
Parent bin: DNA damage response > nucleotide excision repair (NER) > multi-functional TFIIh complex
Child terms with annotated genes: DNA damage response > nucleotide excision repair (NER) > multi-functional TFIIh complex > core module > subunit XPD (1); DNA damage response > nucleotide excision repair (NER) > multi-functional TFIIh complex > core module > subunit SSL1 (1); DNA damage response > nucleotide excision repair (NER) > multi-functional TFIIh complex > core module > subunit SSL2/XPB (1); DNA damage response > nucleotide excision repair (NER) > multi-functional TFIIh complex > core module > subunit TFB1 (2); DNA damage response > nucleotide excision repair (NER) > multi-functional TFIIh complex > core module > subunit TFB2 (1); DNA damage response > nucleotide excision repair (NER) > multi-functional TFIIh complex > core module > subunit TFB4 (2); DNA damage response > nucleotide excision repair (NER) > multi-functional TFIIh complex > core module > subunit TFB5 (2)
